A KEGG organism pathway
Organism: Burkholderia ubonensis (Prokaryotes > Bacteria > Betaproteobacteria > Burkholderia)
Genes are placed on KEGG's reference pathway by orthology. The organism may not use every step.

## Interactions and regulation (reference wiring, genes placed by orthology)
Key: -> activation, -| inhibition, => induced expression, =| repressed expression, --- binding, -+- dissociation, ..> indirect effect, -/- lost interaction, ... state change.
BW23_1501 [cheA]/BW23_4870 [cheA] -> BW23_1495 [cheY]/BW23_1502 [cheY]/BW23_4874 [cheY]; BW23_1496 [cheB]/BW23_4951 [cheB]/BW23_4952 [cheBR] (phosphorylation)
BW23_1496 [cheB]/BW23_4951 [cheB]/BW23_4952 [cheBR] -> tar group (tar, BW23_1281 [mcp], BW23_2050 [mcp], BW23_301 [mcp], BW23_3506 [mcp], BW23_508 [mcp], BW23_5106 [mcp], BW23_5177 [mcp], BW23_5387 [mcp], BW23_5604 [mcp], BW23_761 [mcp], BW23_115 [tsr], BW23_1499 [tsr], BW23_491 [tsr], BW23_5443 [tsr]); BW23_3800 [aer] (demethylation, inhibition)
BW23_3800 [aer] -> the complex of BW23_1500 [cheW] + BW23_1501 [cheA]/BW23_4870 [cheA]
tar group -> the complex of BW23_1500 [cheW] + BW23_1501 [cheA]/BW23_4870 [cheA]
BW23_1495 [cheY]/BW23_1502 [cheY]/BW23_4874 [cheY] ..> the complex of fliN + fliM + fliG
BW23_1495 [cheY]/BW23_1502 [cheY]/BW23_4874 [cheY] -+- BW23_4007 [cheC]
BW23_4007 [cheC] --- BW23_1497 [cheD]
BW23_1497 [cheD] -> tar group; BW23_3800 [aer]
the complex of fliN + fliM + fliG ..> the complex of motA/BW23_4456 [motA] + BW23_1503 [motB]/BW23_4457 [motB]
BW23_1498 [cheR]/BW23_4952 [cheBR] -> tar group; BW23_3800 [aer] (methylation, inhibition)
BW23_1494 [cheZ] -| BW23_1495 [cheY]/BW23_1502 [cheY]/BW23_4874 [cheY] (dephosphorylation)
fliN -| BW23_1495 [cheY]/BW23_1502 [cheY]/BW23_4874 [cheY] (dephosphorylation)
D-Ribose -> BW23_120 [rbsB]/BW23_205 [rbsB]/BW23_3444 [rbsB]
Dipeptide -> BW23_1838 [dppA]/BW23_1960 [dppA]/BW23_4810 [dppA]
Serine -> BW23_115 [tsr] group (tar, BW23_115 [tsr], BW23_1499 [tsr], BW23_491 [tsr], BW23_5443 [tsr])
BW23_115 [tsr] group -> the complex of BW23_1500 [cheW] + BW23_1501 [cheA]/BW23_4870 [cheA]

## Genes
BW23_1281: methyl-accepting chemotaxis (MCP) signaling domain protein [K03406]
BW23_2050: methyl-accepting chemotaxis (MCP) signaling domain protein [K03406]
BW23_301: methyl-accepting chemotaxis (MCP) signaling domain protein [K03406]
BW23_3506: methyl-accepting chemotaxis (MCP) signaling domain protein [K03406]
BW23_508: hypothetical protein [K03406]
BW23_5106: methyl-accepting chemotaxis (MCP) signaling domain protein [K03406]
BW23_5177: methyl-accepting chemotaxis (MCP) signaling domain protein [K03406]
BW23_5387: methyl-accepting chemotaxis (MCP) signaling domain protein [K03406]
BW23_5604: methyl-accepting chemotaxis (MCP) signaling domain protein [K03406]
BW23_761: methyl-accepting chemotaxis (MCP) signaling domain protein [K03406]
BW23_115: hypothetical protein [K05874]
BW23_1499: hypothetical protein [K05874]
tar (BW23_3895): methyl-accepting chemotaxis protein II [K05874]
BW23_491: hypothetical protein [K05874]
BW23_5443: methyl-accepting chemotaxis (MCP) signaling domain protein [K05874]
BW23_3800: sensory box protein [K03776]
BW23_120: periplasmic binding domain protein [K10439]
BW23_205: periplasmic binding domain protein [K10439]
BW23_3444: periplasmic binding domain protein [K10439]
BW23_1838: bacterial extracellular solute-binding s, 5 Middle family protein [K12368]
BW23_1960: bacterial extracellular solute-binding s, 5 Middle family protein [K12368]
BW23_4810: bacterial extracellular solute-binding s, 5 Middle family protein [K12368]
BW23_1501: signal transducing histidine kinase, homodimeric domain protein [K03407; EC 2.7.13.3]
BW23_4870: PAS fold family protein [K03407; EC 2.7.13.3]
BW23_1500: cheW-like domain protein [K03408]
BW23_1495: response regulator [K03413]
BW23_1502: response regulator [K03413]
BW23_4874: response regulator [K03413]
BW23_4007: cheC-like family protein [K03410]
BW23_1494: chemotaxis phosphatase, CheZ family protein [K03414]
BW23_1496: cheB methylesterase family protein [K03412; EC 3.1.1.61, 3.5.1.44]
BW23_4951: cheB methylesterase family protein [K03412; EC 3.1.1.61, 3.5.1.44]
BW23_4952: sensory box protein [K13924; EC 2.1.1.80, 3.1.1.61]
BW23_1497: cheD chemotactic sensory transduction family protein [K03411; EC 3.5.1.44]
BW23_1498: cheR methyltransferase, SAM binding domain protein [K00575; EC 2.1.1.80]
fliG (BW23_1819): flagellar motor switch protein FliG [K02410]
fliM (BW23_1666): flagellar motor switch protein FliM [K02416]
fliN (BW23_1667): flagellar motor switch protein FliN [K02417]
fliN (BW23_6123): flagellar motor switch protein FliN [K02417]
motA (BW23_1504): flagellar motor stator protein MotA [K02556]
BW23_4456: motA/TolQ/ExbB proton channel family protein [K02556]
BW23_1503: membrane MotB of proton-channel complex MotA/MotB family protein [K02557]
BW23_4457: membrane MotB of proton-channel complex MotA/MotB family protein [K02557]

The pathway described above: Bacterial chemotaxis - Burkholderia ubonensis
KEGG pathway bub02030
Class: Cellular Processes > Cell motility

Chemotaxis is the process by which cells sense chemical gradients in their environment and then move towards more favorable conditions. In chemotaxis, events at the receptors control autophosphorylation of the CheA histidine kinase, and the phosphohistidine is the substrate for the response regulator CheY, which catalyzes the transfer of the phosphoryl group to a conserved aspartate. The resulting CheY-P can interact with the switch mechanism in the motor. This interaction causes a change in behavior, such as in direction or speed of rotation of flagella.
